MapMan bin: Coenzyme metabolism > prenylquinone biosynthesis > plastoquinone biosynthesis > homogentisate solanesyltransferase (HST)
Species: Setaria italica
Database: MapMan bin assignment (PLAZA 5.0)
Identifier: 7.8.4.1
Parent bin: Coenzyme metabolism > prenylquinone biosynthesis > plastoquinone biosynthesis

Genes assigned to this bin (1):
- Seita.2G365900
